Reactions with no subsystem in Pylaiella littoralis (part 2 of 11)
Subsystem of 16bestgem Pylaiella littoralis, a genome-scale metabolic model of Pylaiella littoralis. It holds 1071 reactions and 3301 genes.

- a 5'-phospho-[DNA] + a [DNA]-3'-hydroxyl + NAD+ → a deoxyribonucleic acid + AMP + β-nicotinamide D-ribonucleotide + H+ in the cytosol. DNA joinase, encoded by (P_littoralis_Contig680_26_18) or (P_littoralis_Contig40_95_2) or (P_littoralis_Contig540_28_3 and P_littoralis_Contig31_7_1) or (P_littoralis_Contig77_51_2) or (P_littoralis_Contig49_107_1) or (P_littoralis_Contig540_28_3) or (P_littoralis_Contig299_5_1) or (P_littoralis_Contig75_87_1) or (P_littoralis_Contig863_28_3) or (P_littoralis_Contig15_95_1) or (P_littoralis_Contig412_27_3).
- a [DNA]-3'-hydroxyl + a 5'-phospho-[DNA] + ADP → a deoxyribonucleic acid + AMP + phosphate in the cytosol. RXN-15712, encoded by (P_littoralis_Contig40_95_2) or (P_littoralis_Contig49_107_1) or (P_littoralis_Contig680_26_18) or (P_littoralis_Contig75_87_1) or (P_littoralis_Contig863_28_3) or (P_littoralis_Contig299_5_1).
- a [DNA]-3'-hydroxyl + a 5'-phospho-[DNA] + GTP → a deoxyribonucleic acid + GMP + diphosphate in the cytosol. RXN-15713, encoded by (P_littoralis_Contig40_95_2) or (P_littoralis_Contig49_107_1) or (P_littoralis_Contig680_26_18) or (P_littoralis_Contig75_87_1) or (P_littoralis_Contig863_28_3) or (P_littoralis_Contig299_5_1).
- 5,6-dihydrouracil + NAD+ ⇌ uracil + NADH + H+ in the cytosol. dihydropyrimidine dehydrogenase (NAD+), encoded by P_littoralis_Contig352_37_2.
- 1-methyl-dAMP + 2-oxoglutarate + dioxygen → dAMP + formaldehyde + succinate + CO2 in the cytosol. oxidative DNA demethylase, encoded by (P_littoralis_Contig196_65_2) or (P_littoralis_Contig36_86_3) or (P_littoralis_Contig30_33_1) or (P_littoralis_Contig84_112_2) or (P_littoralis_Contig33_188_4) or (P_littoralis_Contig1384_7_1 and P_littoralis_Contig84_112_2) or (P_littoralis_Contig94_31_2).
- 3 2-oxoglutarate + 3 dioxygen + a [histone H3] N6,N6,N6-trimethyl-L-lysine-4 → a [histone H3]-L-lysine-4 + 3 succinate + 3 formaldehyde + 3 CO2 in the cytosol. RXN-20594, encoded by (P_littoralis_Contig268_23_2) or (P_littoralis_Contig274_16_10) or (P_littoralis_Contig6_63_3).
- 3 S-adenosyl-L-methionine + a [histone H3]-L-lysine-4 → 3 H+ + a [histone H3] N6,N6,N6-trimethyl-L-lysine-4 + 3 S-adenosyl-L-homocysteine in the cytosol. RXN-20616, encoded by (P_littoralis_Contig897_20_5) or (P_littoralis_Contig52_72_2) or (P_littoralis_Contig432_25_1) or (P_littoralis_Contig205_30_1) or (P_littoralis_Contig281_8_1) or (P_littoralis_Contig81_27_3) or (P_littoralis_Contig95_5_1) or (P_littoralis_Contig81_58_1) or (P_littoralis_Contig398_15_1) or (P_littoralis_Contig330_76_2 and P_littoralis_Contig330_69_2) or (P_littoralis_Contig479_1_8) or (P_littoralis_Contig47_119_1) or (P_littoralis_Contig229_58_1) or (P_littoralis_Contig81_71_2) or (P_littoralis_Contig274_50_4) or (P_littoralis_Contig4_155_21) or (P_littoralis_Contig81_55_6) or (P_littoralis_Contig727_2_2) or (P_littoralis_Contig724_5_3) or (P_littoralis_Contig95_48_2) or (P_littoralis_Contig7_51_13) or (P_littoralis_Contig158_29_8) or (P_littoralis_Contig990_10_5) or (P_littoralis_Contig411_59_1) or (P_littoralis_Contig712_23_2) or (P_littoralis_Contig23_43_4) or (P_littoralis_Contig125_83_1) or (P_littoralis_Contig196_73_58) or (P_littoralis_Contig245_34_1) or (P_littoralis_Contig7_50_1) or (P_littoralis_Contig306_41_1) or (P_littoralis_Contig52_124_1) or (P_littoralis_Contig13_198_3) or (P_littoralis_Contig1112_4_16) or (P_littoralis_Contig724_5_3 and P_littoralis_Contig52_72_2 and P_littoralis_Contig724_5_19) or (P_littoralis_Contig466_48_1 and P_littoralis_Contig1065_2_2 and P_littoralis_Contig466_45_1 and P_littoralis_Contig99_39_1 and P_littoralis_Contig334_34_1 and P_littoralis_Contig231_71_1 and P_littoralis_Contig38_58_1 and P_littoralis_Contig466_46_1 and P_littoralis_Contig1150_1_1 and P_littoralis_Contig741_21_1 and P_littoralis_Contig46_3_1 and P_littoralis_Contig741_20_1 and P_littoralis_Contig1115_13_1 and P_littoralis_Contig6_54_1 and P_littoralis_Contig795_7_1 and P_littoralis_Contig32_58_1) or (P_littoralis_Contig880_11_2) or (P_littoralis_Contig492_40_2) or (P_littoralis_Contig39_217_1) or (P_littoralis_Contig272_61_4) or (P_littoralis_Contig330_76_2) or (P_littoralis_Contig89_88_1) or (P_littoralis_Contig724_5_19) or (P_littoralis_Contig644_28_2) or (P_littoralis_Contig299_5_1) or (P_littoralis_Contig724_5_3 and P_littoralis_Contig724_5_19) or (P_littoralis_Contig58_139_1) or (P_littoralis_Contig77_127_1) or (P_littoralis_Contig361_64_7) or (P_littoralis_Contig188_55_2) or (P_littoralis_Contig385_18_2) or (P_littoralis_Contig212_83_1) or (P_littoralis_Contig330_69_2) or (P_littoralis_Contig545_17_6) or (P_littoralis_Contig7_316_3) or (P_littoralis_Contig66_98_1) or (P_littoralis_Contig77_46_2) or (P_littoralis_Contig724_6_1) or (P_littoralis_Contig59_67_7) or (P_littoralis_Contig9_107_4) or (P_littoralis_Contig554_30_6) or (P_littoralis_Contig226_65_1) or (P_littoralis_Contig750_22_1) or (P_littoralis_Contig45_113_4) or (P_littoralis_Contig15_207_1).
- an N1-methyladenine in RNA + 2-oxoglutarate + dioxygen → an adenine in RNA + CO2 + formaldehyde + succinate in the cytosol. RXN-21233, encoded by P_littoralis_Contig1384_7_1 and P_littoralis_Contig84_112_2.
- an N3-methylcytosine in RNA + 2-oxoglutarate + dioxygen → a cytosine in RNA + CO2 + formaldehyde + succinate + H+ in the cytosol. RXN-21235, encoded by P_littoralis_Contig1384_7_1 and P_littoralis_Contig84_112_2.
- L-kynurenine + 2-oxoglutarate → kynurenate + L-glutamate + H2O + H+ in the cytosol. RXN-21858, encoded by (P_littoralis_Contig72_59_1) or (P_littoralis_Contig624_28_1) or (P_littoralis_Contig159_52_1).
- L-glutamate + a tRNAGlx + ATP → an L-glutamyl-[tRNAGlx] + diphosphate + AMP in the cytosol. L-glutamate:tRNAGlx ligase (AMP-forming), encoded by P_littoralis_Contig756_26_1.
- L-glutamate + L-alanine + ATP → γ-L-glutamyl-D-alanine + ADP + phosphate + H+ in the cytosol. RXN-20406, encoded by (P_littoralis_Contig208_40_1 and P_littoralis_Contig225_69_12) or (P_littoralis_Contig208_40_1) or (P_littoralis_Contig225_69_12).
- a (6S)-5-formyltetrahydrofolate + L-glutamate → N-formyl-L-glutamate + a tetrahydrofolate + H+ in the cytosol. glutamate formimidoyltransferase, encoded by P_littoralis_Contig4_219_1.
- an N10-formyltetrahydrofolate + H2O + NADP+ ⇌ a tetrahydrofolate + CO2 + NADPH + H+ in the cytosol. 10-formyltetrahydrofolate:NADP+ oxidoreductase, encoded by P_littoralis_Contig255_19_1.
- a (6S)-5-formyltetrahydrofolate + ATP + L-glutamate → a (6S)-5-formyltetrahydrofolate + ADP + phosphate in the cytosol. RXN-6341, encoded by (P_littoralis_Contig21_52_2) or (P_littoralis_Contig39_186_1) or (P_littoralis_Contig328_28_2) or (P_littoralis_Contig103_16_5) or (P_littoralis_Contig711_23_1) or (P_littoralis_Contig152_9_1) or (P_littoralis_Contig328_28_2 and P_littoralis_Contig519_1_1 and P_littoralis_Contig519_2_1) or (P_littoralis_Contig416_22_1) or (P_littoralis_Contig519_2_1) or (P_littoralis_Contig328_29_1).
- 3-hydroxy-L-kynurenine + 2-oxoglutarate → xanthurenate + L-glutamate + H2O in the cytosol. RXN-21859, encoded by (P_littoralis_Contig72_59_1) or (P_littoralis_Contig624_28_1) or (P_littoralis_Contig159_52_1).
- a [50S ribosomal subunit protein L16]-L-arginine81 + 2-oxoglutarate + dioxygen → CO2 + a [50S ribosomal subunit protein L16]-(3R)-3-hydroxy-L-arginine81 + succinate in the cytosol. RXN0-7090, encoded by P_littoralis_Contig111_35_1.
- 1-methyl-dATP + 2-oxoglutarate + dioxygen → dATP + formaldehyde + succinate + CO2 in the cytosol. oxidative DNA demethylase, encoded by (P_littoralis_Contig84_112_2) or (P_littoralis_Contig36_86_3) or (P_littoralis_Contig33_188_4) or (P_littoralis_Contig196_65_2) or (P_littoralis_Contig30_33_1) or (P_littoralis_Contig94_31_2) or (P_littoralis_Contig1384_7_1 and P_littoralis_Contig84_112_2).
- dATP + 2 H2O → 2 phosphate + 2 H+ + dAMP in the cytosol. RXN-14195, encoded by (P_littoralis_Contig99_132_1) or (P_littoralis_Contig40_23_8).
- dATP + 2 hydroxyl radical → 2-hydroxy-dATP + H2O in the cytosol. RXN-14290, no gene assigned.
- 2-hydroxy-dATP + H2O → 2-hydroxy-dAMP + diphosphate + H+ in the cytosol. (2'-deoxy) ribonucleoside 5'-triphosphate pyrophosphohydrolase, encoded by P_littoralis_Contig221_40_4.
- N1-methyladenine + dioxygen + 2-oxoglutarate → adenine + CO2 + formaldehyde + succinate in the cytosol. oxidative DNA demethylase, encoded by (P_littoralis_Contig84_112_2) or (P_littoralis_Contig36_86_3) or (P_littoralis_Contig33_188_4) or (P_littoralis_Contig196_65_2) or (P_littoralis_Contig30_33_1) or (P_littoralis_Contig94_31_2) or (P_littoralis_Contig1384_7_1 and P_littoralis_Contig84_112_2).
- adenine + 2 hydroxyl radical → isoguanine + H2O in the cytosol. RXN-15139, no gene assigned.
- an N1-ethyladenine in DNA + 2-oxoglutarate + dioxygen → an adenine in DNA + acetaldehyde + succinate + CO2 in the cytosol. oxidative DNA demethylase, encoded by (P_littoralis_Contig84_112_2) or (P_littoralis_Contig36_86_3) or (P_littoralis_Contig33_188_4) or (P_littoralis_Contig196_65_2) or (P_littoralis_Contig30_33_1) or (P_littoralis_Contig94_31_2) or (P_littoralis_Contig1384_7_1 and P_littoralis_Contig84_112_2).
- thymine + 2-oxoglutarate + dioxygen → 5-hydroxymethyluracil + succinate + CO2 in the cytosol. Thymine,2-oxoglutarate:oxygen oxidoreductase (7-hydroxylating), encoded by P_littoralis_Contig23_167_2.
- (R)-lactate + H+ ⇌ (R)-lactic acid in the cytosol. RXN-22604, no gene assigned.
- (R)-lactic acid ⇌ (S)-lactic acid in the cytosol. LacR, no gene assigned.
- cholesterol + a reduced two electron carrier + dioxygen → 25-hydroxycholesterol + an oxidized electron carrier + H2O in the cytosol. cholesterol 25-hydroxylase, encoded by P_littoralis_Contig189_30_1.
- (25R)-3α,7α,12α-trihydroxy-5β-cholestanoyl-CoA + H2O + an oxidized electron carrier ⇌ (24R,25R)-3α,7α,12α,24-tetrahydroxy-5β-cholestanoyl CoA + a reduced two electron carrier in the cytosol. (25R)-3alpha,7alpha,12alpha-trihydroxy-5beta-cholestan-26-oyl-CoA:acceptor 24-oxidoreductase (24R-hydroxylating), encoded by (P_littoralis_Contig34_12_4) or (P_littoralis_Contig307_23_2).
- all-trans-retinol + a reduced two electron carrier → all-trans-13,14-dihydroretinol + an oxidized electron carrier in the cytosol. (13,14)-all-trans-retinol saturase, encoded by P_littoralis_Contig38_53_5.
- an oxidized electron carrier + β-D-cellobiose ⇌ a reduced two electron carrier + cellobiono-1,5-lactone in the cytosol. CBOR, encoded by (P_littoralis_Contig680_42_1 and P_littoralis_Contig79_120_1) or (P_littoralis_Contig261_88_1) or (P_littoralis_Contig308_47_1).
- NADPH + an oxidized electron carrier + H+ ⇌ NADP+ + a reduced two electron carrier in the cytosol. NADPH dehydrogenase, encoded by (P_littoralis_Contig22_82_1) or (P_littoralis_Contig40_20_1) or (P_littoralis_Contig50_139_1 and P_littoralis_Contig475_34_1).
- a uridine34 in tRNA + a [protein]-S-sulfanyl-L-cysteine + ATP + a reduced two electron carrier → a 2-thiouridine34 in tRNA + a [protein]-L-cysteine + AMP + diphosphate + an oxidized electron carrier + H+ in the cytosol. RXN-16820, encoded by P_littoralis_Contig211_80_3.
- 15-cis-phytoene + 5 an oxidized electron carrier → 5 a reduced two electron carrier + all-trans-3,4-didehydrolycopene in the cytosol. 15-cis-phytoene:acceptor oxidoreductase (3,4-didehydrolycopene-forming), encoded by P_littoralis_Contig105_28_2.
- L-cysteine + a carboxy-adenylated-[ThiS sulfur-carrier protein] + a reduced two electron carrier → L-alanine + a thiocarboxylated-[ThiS sulfur-carrier protein] + AMP + an oxidized electron carrier + 2 H+ in the cytosol. RXN-20037, encoded by (P_littoralis_Contig1082_1_1) or (P_littoralis_Contig59_52_1) or (P_littoralis_Contig268_68_2) or (P_littoralis_Contig255_53_22 and P_littoralis_Contig58_50_2) or (P_littoralis_Contig58_50_2) or (P_littoralis_Contig255_53_22) or (P_littoralis_Contig146_75_2).
- 4,4'-diapolycopene-4-al + H2O + an oxidized electron carrier → 4,4'-diapolycopene-4-oate + a reduced two electron carrier + H+ in the cytosol. RXN-18993, encoded by P_littoralis_Contig1583_1_1.
- MoO2-molybdopterin cofactor + L-cysteine + a reduced two electron carrier → Mo(O)(S)-molybdopterin cofactor + L-alanine + H2O + an oxidized electron carrier in the cytosol. Mo-molybdopterin cofactor sulfurase, encoded by (P_littoralis_Contig1104_9_3) or (P_littoralis_Contig367_29_2) or (P_littoralis_Contig524_20_3) or (P_littoralis_Contig367_29_2 and P_littoralis_Contig524_20_3).
- D-arginine + H2O + an oxidized electron carrier → 5-guanidino-2-oxopentanoate + ammonium + a reduced two electron carrier in the cytosol. D-arginine dehydrogenase, encoded by P_littoralis_Contig309_3_1.
- a reduced two electron carrier + hydrogen peroxide → an oxidized electron carrier + 2 H2O in the cytosol. catalase-peroxidase, encoded by (P_littoralis_Contig761_36_2 and P_littoralis_Contig706_2_10) or (P_littoralis_Contig510_38_1) or (P_littoralis_Contig333_14_1) or (P_littoralis_Contig761_36_2 and P_littoralis_Contig706_2_10 and P_littoralis_Contig761_35_1) or (P_littoralis_Contig333_14_1 and P_littoralis_Contig706_2_10 and P_littoralis_Contig761_35_1 and P_littoralis_Contig761_36_2) or (P_littoralis_Contig761_35_1).
- selenate + a reduced two electron carrier → selenite + H2O + an oxidized electron carrier in the cytosol. selenate reductase, encoded by (P_littoralis_Contig258_67_2) or (P_littoralis_Contig711_20_3).
- 2 S-adenosyl-L-methionine + N6-(3-methylbut-2-en-1-yl)-adenosine37 in tRNA + a sulfurated + a reduced two electron carrier → 2 H+ + 2-(methylsulfanyl)-N6-prenyladenosine37 in tRNA + S-adenosyl-L-homocysteine + an unsulfurated + 5'-deoxyadenosine + L-methionine + an oxidized electron carrier in the cytosol. RXN0-5063, encoded by P_littoralis_Contig754_32_1.
- L-methionine + hydrogen peroxide → L-methionine S-oxide + H2O in the cytosol. L-methionine S-oxide reductase (H2O2), no gene assigned.
- L-methionine + acetyl-CoA → N-acetyl-L-methionine + coenzyme A + H+ in the cytosol. RXN0-6948, encoded by (P_littoralis_Contig32_80_1) or (P_littoralis_Contig15_57_1 and P_littoralis_Contig285_34_2) or (P_littoralis_Contig259_7_3) or (P_littoralis_Contig285_34_2) or (P_littoralis_Contig370_40_2) or (P_littoralis_Contig15_57_1) or (P_littoralis_Contig35_173_1).
- L-methionine + hydrogen peroxide → L-methionine-(S)-S-oxide + H2O in the cytosol. RXN0-7187, no gene assigned.
- L-methionine-(S)-S-oxide + a reduced thioredoxin → L-methionine + an oxidized thioredoxin + H2O in the cytosol. L-methionine:thioredoxin-disulfide S-oxidoreductase, encoded by (P_littoralis_Contig1086_7_2) or (P_littoralis_Contig857_23_2) or (P_littoralis_Contig433_62_1) or (P_littoralis_Contig309_7_1 and P_littoralis_Contig433_62_1 and P_littoralis_Contig857_23_2 and P_littoralis_Contig1086_7_2 and P_littoralis_Contig1027_2_1) or (P_littoralis_Contig503_35_1).
- L-methionine + hydrogen peroxide → L-methionine-(R)-S-oxide + H2O in the cytosol. RXN0-7188, no gene assigned.
- L-alanine + a 2-oxo carboxylate ⇌ pyruvate + an L-amino acid in the cytosol. alanine-oxo-acid transaminase, encoded by (P_littoralis_Contig2_87_1 and P_littoralis_Contig159_86_1) or (P_littoralis_Contig159_86_1) or (P_littoralis_Contig2_87_1) or (P_littoralis_Contig1455_8_1).
- (R)-4-hydroxy-4-methyl-2-oxoglutarate ⇌ 2 pyruvate in the cytosol. RXN-12074, encoded by P_littoralis_Contig187_1_1.
- (4S)-4-hydroxy-2-oxoglutarate ⇌ glyoxylate + pyruvate in the cytosol. L-4-hydroxy-2-oxoglutarate aldolase, encoded by P_littoralis_Contig314_3_2.
- glyoxylate + ammonium + NADH + H+ → glycine + H2O + NAD+ in the cytosol. glycine dehydrogenase, encoded by P_littoralis_Contig258_58_1.
- glyoxylate + NADPH + H+ → glycolate + NADP+ in the cytosol. glyoxylate reductase (NADP+), encoded by (P_littoralis_Contig6_194_10) or (P_littoralis_Contig76_95_1) or (P_littoralis_Contig6_285_2) or (P_littoralis_Contig155_63_4) or (P_littoralis_Contig702_24_3) or (P_littoralis_Contig155_63_4 and P_littoralis_Contig6_194_10).
- an electron-transfer quinone + glycolate → an electron-transfer quinol + glyoxylate in the cytosol. glycolate dehydrogenase, encoded by P_littoralis_Contig270_92_1.
- L-kynurenine + glyoxylate → kynurenate + glycine + H2O + H+ in the cytosol. kynurenine-glyoxylate transaminase, encoded by (P_littoralis_Contig72_59_1) or (P_littoralis_Contig624_28_1).
- 3-hydroxy-L-kynurenine + glyoxylate → xanthurenate + glycine + H2O in the cytosol. kynurenine-glyoxylate transaminase, encoded by (P_littoralis_Contig72_59_1) or (P_littoralis_Contig624_28_1).
- an O6-methylguanine in DNA + a [protein]-L-cysteine → a guanine in DNA + a [protein]-S-methyl-L-cysteine in the cytosol. 6-O-methylguanine-DNA methyltransferase, encoded by (P_littoralis_Contig254_17_2) or (P_littoralis_Contig232_14_1).
- palmitoyl-CoA + a [protein]-L-cysteine → a [protein]-S-palmitoyl-L-cysteine + coenzyme A in the cytosol. RXN-14554, encoded by (P_littoralis_Contig278_52_2) or (P_littoralis_Contig135_38_1) or (P_littoralis_Contig87_170_2) or (P_littoralis_Contig805_20_2) or (P_littoralis_Contig414_35_1) or (P_littoralis_Contig29_27_2) or (P_littoralis_Contig148_26_2) or (P_littoralis_Contig525_28_1) or (P_littoralis_Contig621_49_1) or (P_littoralis_Contig214_1_4) or (P_littoralis_Contig41_132_1) or (P_littoralis_Contig53_145_1) or (P_littoralis_Contig99_100_2) or (P_littoralis_Contig399_16_5) or (P_littoralis_Contig8_26_1) or (P_littoralis_Contig183_41_4) or (P_littoralis_Contig208_13_1) or (P_littoralis_Contig47_156_1) or (P_littoralis_Contig263_72_1) or (P_littoralis_Contig84_17_2) or (P_littoralis_Contig41_81_1).
- methylglyoxal + a [protein]-L-cysteine → an S-(1-hydroxy-2-oxopropyl)-[protein]-L-cysteine in the cytosol. RXN-17633, no gene assigned.
- an S-(1-hydroxy-2-oxopropyl)-[protein]-L-cysteine + H2O → a [protein]-L-cysteine + (R)-lactate + H+ in the cytosol. RXN-17634, encoded by (P_littoralis_Contig76_86_4) or (P_littoralis_Contig551_20_1) or (P_littoralis_Contig1_138_1).
- an O4-methylthymine in DNA + a [protein]-L-cysteine → a thymine in DNA + a [protein]-S-methyl-L-cysteine in the cytosol. RXN-17824, encoded by (P_littoralis_Contig254_17_2) or (P_littoralis_Contig232_14_1).
- glycolyl-CoA + H2O + oxaloacetate → 1,2-dihydroxypropane-1,2,3-tricarboxylate + coenzyme A + H+ in the cytosol. citrate synthase, encoded by P_littoralis_Contig67_42_1.
- a [disulfide-bond carrier protein] carrying a disulfide bond + a protein with reduced L-cysteine residues → a [disulfide-bond carrier protein] with reduced L-cysteine residues + a protein with a disulfide bond in the cytosol. DISULFOXRED-RXN, encoded by (P_littoralis_Contig180_88_1) or (P_littoralis_Contig165_56_1 and P_littoralis_Contig165_55_1) or (P_littoralis_Contig497_58_1) or (P_littoralis_Contig568_6_1) or (P_littoralis_Contig539_34_2) or (P_littoralis_Contig238_15_1) or (P_littoralis_Contig454_12_2) or (P_littoralis_Contig603_10_2) or (P_littoralis_Contig35_216_1) or (P_littoralis_Contig62_79_2).
- an electron-transfer quinone + H2O + a D-amino acid → an electron-transfer quinol + a 2-oxo carboxylate + ammonium in the cytosol. D-amino acid dehydrogenase (quinone), encoded by P_littoralis_Contig309_3_1.
- L-ornithine + a 2-oxo carboxylate ⇌ a proteinogenic amino acid + L-glutamate-5-semialdehyde in the cytosol. L-ornithine 5-aminotransferase, encoded by (P_littoralis_Contig32_196_2) or (P_littoralis_Contig1142_1_1).
- a (2S)-2-hydroxycarboxylate + NAD+ ⇌ a 2-oxo carboxylate + NADH + H+ in the cytosol. RXN-13927, encoded by P_littoralis_Contig462_43_5.
- 9,9'-di-cis-ζ-carotene + 2 an electron-transfer quinone → prolycopene + 2 an electron-transfer quinol in the cytosol. 9,9'-dicis-zeta-carotene desaturase, encoded by (P_littoralis_Contig24_66_1) or (P_littoralis_Contig225_36_1) or (P_littoralis_Contig145_113_4).
- all-trans neurosporene + an electron-transfer quinone → all-trans-lycopene + an electron-transfer quinol in the cytosol. RXN-19141, encoded by (P_littoralis_Contig24_66_1) or (P_littoralis_Contig225_36_1) or (P_littoralis_Contig145_113_4).
- β-zeacarotene + an electron-transfer quinone → γ-carotene + an electron-transfer quinol in the cytosol. RXN-19142, encoded by (P_littoralis_Contig24_66_1) or (P_littoralis_Contig225_36_1) or (P_littoralis_Contig145_113_4).
- an electron-transfer quinone + NADPH + H+ → an electron-transfer quinol + NADP+ in the cytosol. NADPH Quinone Reductase (Ubiquinone-8), encoded by P_littoralis_Contig274_27_2 and P_littoralis_Contig76_155_1.
- an electron-transfer quinone + choline → an electron-transfer quinol + betaine aldehyde in the cytosol. RXN0-7230, encoded by (P_littoralis_Contig28_140_3) or (P_littoralis_Contig261_88_1).
- hydrosulfide + H+ ⇌ hydrogen sulfide in the cytosol. RXN-22286, no gene assigned.
- glutathione + glycyl-glycine → γ-L-glutamyl-glycylglycine + L-cysteinylglycine in the cytosol. RXN-18092, encoded by P_littoralis_Contig75_92_4.
- 2-(glutathion-S-yl)-hydroquinone + glutathione → hydroquinone + glutathione disulfide in the cytosol. RXN-18402, encoded by (P_littoralis_Contig52_6_2) or (P_littoralis_Contig71_156_2).
- glutathione + 2,2-dichloroacetate → S-(2-chlorocarboxymethyl)-glutathione + chloride + H+ in the cytosol. RXN-19611, encoded by (P_littoralis_Contig464_44_6) or (P_littoralis_Contig147_42_1) or (P_littoralis_Contig492_34_1) or (P_littoralis_Contig43_127_1) or (P_littoralis_Contig151_45_1) or (P_littoralis_Contig6_229_2) or (P_littoralis_Contig74_53_1) or (P_littoralis_Contig411_59_1) or (P_littoralis_Contig583_5_1 and P_littoralis_Contig306_47_2 and P_littoralis_Contig583_7_1 and P_littoralis_Contig583_3_3 and P_littoralis_Contig871_26_1 and P_littoralis_Contig716_1_1) or (P_littoralis_Contig716_1_1) or (P_littoralis_Contig392_36_2) or (P_littoralis_Contig2_151_1) or (P_littoralis_Contig583_5_1 and P_littoralis_Contig583_7_1 and P_littoralis_Contig583_3_3) or (P_littoralis_Contig217_74_1) or (P_littoralis_Contig132_78_1) or (P_littoralis_Contig253_33_1) or (P_littoralis_Contig206_23_7) or (P_littoralis_Contig192_22_2) or (P_littoralis_Contig339_48_3) or (P_littoralis_Contig871_26_1) or (P_littoralis_Contig35_216_1) or (P_littoralis_Contig306_47_2) or (P_littoralis_Contig652_26_1) or (P_littoralis_Contig492_34_1 and P_littoralis_Contig74_53_1) or (P_littoralis_Contig52_6_2) or (P_littoralis_Contig52_145_1) or (P_littoralis_Contig143_31_1) or (P_littoralis_Contig380_30_5) or (P_littoralis_Contig71_156_2) or (P_littoralis_Contig212_53_1) or (P_littoralis_Contig88_43_1) or (P_littoralis_Contig85_55_1).
- chloride [cytosol] + H2O [cytosol] + ATP [cytosol] → chloride [extracellular] + phosphate [cytosol] + H+ [cytosol] + ADP [cytosol]. chloride transmembrane transporter, encoded by (P_littoralis_Contig106_55_2) or (P_littoralis_Contig156_95_1) or (P_littoralis_Contig25_137_1) or (P_littoralis_Contig65_135_1) or (P_littoralis_Contig57_94_2) or (P_littoralis_Contig340_23_2) or (P_littoralis_Contig15_209_6) or (P_littoralis_Contig679_4_1 and P_littoralis_Contig702_45_1) or (P_littoralis_Contig65_135_1 and P_littoralis_Contig65_136_1) or (P_littoralis_Contig624_4_1) or (P_littoralis_Contig190_1_34) or (P_littoralis_Contig676_7_1) or (P_littoralis_Contig244_81_2) or (P_littoralis_Contig2_327_3) or (P_littoralis_Contig481_10_1) or (P_littoralis_Contig65_136_1) or (P_littoralis_Contig10_131_1) or (P_littoralis_Contig149_66_14) or (P_littoralis_Contig490_17_1) or (P_littoralis_Contig196_77_2) or (P_littoralis_Contig10_133_1) or (P_littoralis_Contig75_127_2) or (P_littoralis_Contig154_2_1) or (P_littoralis_Contig49_139_2) or (P_littoralis_Contig151_45_1) or (P_littoralis_Contig55_1_1) or (P_littoralis_Contig65_137_1).
- chloride [cytosol] + ATP [cytosol] + H2O [cytosol] ⇌ chloride [extracellular] + ADP [cytosol] + phosphate [cytosol] + H+ [cytosol]. intracellularly ATP-gated chloride channel, encoded by P_littoralis_Contig15_209_6.
- an organic molecule + chloride + hydrogen peroxide + H+ → an organochlorine compound + 2 H2O in the cytosol. CPO, encoded by P_littoralis_Contig140_80_1.
- S-(2-chlorocarboxymethyl)-glutathione + H2O → chloride + glyoxylate + glutathione + H+ in the cytosol. RXN-19612, no gene assigned.
- 2 glutathione + S-sulfo-L-cysteine → glutathione disulfide + L-cysteine + sulfite + H+ in the cytosol. protein-disulfide reductase (glutathione), encoded by (P_littoralis_Contig539_34_2) or (P_littoralis_Contig359_41_2).
- H+ + sulfite ⇌ hydrogensulfite in the cytosol. RXN-8315, no gene assigned.
- 2 glutathione + an organic hydroperoxide → glutathione disulfide + H2O + an alcohol in the cytosol. RXN-20693, encoded by (P_littoralis_Contig950_1_1) or (P_littoralis_Contig911_5_1) or (P_littoralis_Contig279_1_3) or (P_littoralis_Contig520_19_1) or (P_littoralis_Contig584_18_3) or (P_littoralis_Contig414_33_2) or (P_littoralis_Contig268_72_1) or (P_littoralis_Contig188_88_7) or (P_littoralis_Contig188_88_7 and P_littoralis_Contig414_33_2) or (P_littoralis_Contig45_190_2) or (P_littoralis_Contig214_21_2) or (P_littoralis_Contig188_88_7 and P_littoralis_Contig520_19_1 and P_littoralis_Contig414_33_2) or (P_littoralis_Contig191_41_1).
- glutathione + 6-(glutathion-S-yl)-2-methylhydroquinone → toluquinol + glutathione disulfide in the cytosol. RXN0-7010, encoded by (P_littoralis_Contig52_6_2) or (P_littoralis_Contig71_156_2).
- 2,3,5,6-tetrachlorohydroquinone + 2 glutathione → 2,3,6-trichlorohydroquinone + chloride + glutathione disulfide in the cytosol. rxn03702, encoded by (P_littoralis_Contig52_6_2) or (P_littoralis_Contig71_156_2).
- 2,3,6-trichlorohydroquinone + 2 glutathione → 2,6-dichlorohydroquinone + chloride + glutathione disulfide + H+ in the cytosol. rxn03703, encoded by (P_littoralis_Contig52_6_2) or (P_littoralis_Contig71_156_2).
- S-adenosyl-L-methionine + a guanosine18 in tRNA → S-adenosyl-L-homocysteine + a 2'-O-methylguanosine18 in tRNA + H+ in the cytosol. S-adenosyl-L-methionine:tRNA (guanosine18-2'-O)-methyltransferase, encoded by (P_littoralis_Contig798_4_123) or (P_littoralis_Contig77_32_1) or (P_littoralis_Contig131_4_2) or (P_littoralis_Contig58_113_3) or (P_littoralis_Contig490_8_1 and P_littoralis_Contig77_32_1) or (P_littoralis_Contig623_55_2).
- S-adenosyl-L-methionine + a [calmodulin] L-lysine → a [calmodulin] N6-methyl-L-lysine + S-adenosyl-L-homocysteine + 2 H+ in the cytosol. S-adenosyl-L-methionine:calmodulin-L-lysine 6-N-methyltransferase, encoded by P_littoralis_Contig976_6_1.
- S-adenosyl-L-methionine + a 5'-(N7-methyl 5'-triphosphoguanosine)-(2'-O-methyladenosine)-[mRNA] → a 5'-(N7-methyl 5'-triphosphoguanosine)-(N6,2'-O-dimethyladenosine)-[mRNA] + S-adenosyl-L-homocysteine + H+ in the cytosol. mRNA (2'-O-methyladenosine-N6-)-methyltransferase, encoded by (P_littoralis_Contig746_33_1) or (P_littoralis_Contig207_24_2) or (P_littoralis_Contig292_46_2) or (P_littoralis_Contig218_47_3).
- S-adenosyl-L-methionine + a [protein]-L-β-isoaspartate → S-adenosyl-L-homocysteine + a protein L-β-isoaspartate α-methyl ester in the cytosol. D-aspartyl/L-isoaspartyl methyltransferase, encoded by (P_littoralis_Contig702_19_2) or (P_littoralis_Contig18_91_2) or (P_littoralis_Contig35_197_2).
- myristoyl-CoA + an N-terminal glycyl-[protein] → an N-terminal N-myristoyl-glycyl-[protein] + coenzyme A + H+ in the cytosol. Tetradecanoyl-CoA:glycylpeptide N-tetradecanoyltransferase, encoded by P_littoralis_Contig614_24_1.
- UDP-N-acetyl-α-D-glucosamine + a 1-phosphatidyl-1D-myo-inositol → UDP + H+ + a 6-(N-acetyl-α-D-glucosaminyl)-1-phosphatidyl-1D-myo-inositol in the cytosol. phosphatidylinositol N-acetylglucosaminyltransferase, encoded by (P_littoralis_Contig988_10_2) or (P_littoralis_Contig208_51_1) or (P_littoralis_Contig655_10_2) or (P_littoralis_Contig395_42_3) or (P_littoralis_Contig655_10_2 and P_littoralis_Contig73_87_99) or (P_littoralis_Contig85_86_4) or (P_littoralis_Contig655_10_3) or (P_littoralis_Contig655_8_1 and P_littoralis_Contig655_10_2 and P_littoralis_Contig73_87_99 and P_littoralis_Contig655_10_3 and P_littoralis_Contig655_9_1 and P_littoralis_Contig655_7_1).
- a 6-(N-acetyl-α-D-glucosaminyl)-1-phosphatidyl-1D-myo-inositol + H2O → acetate + 6-(α-D-glucosaminyl)-1-phosphatidyl-1D-myo-inositol in the cytosol. 6-(N-acetyl-alpha-D-glucosaminyl)-1-phosphatidyl-1D-myo-inositol acetylhydrolase, encoded by P_littoralis_Contig6_193_2.
- acetic acid ⇌ H+ + acetate in the cytosol. RXN-22319, no gene assigned.
- 6-(α-D-glucosaminyl)-1-phosphatidyl-1D-myo-inositol → 6-(α-D-glucosaminyl)-1D-myo-inositol 1,2-cyclic phosphate + a 1,2-diacyl-sn-glycerol in the cytosol. 6-(alpha-D-glucosaminyl)-1-phosphatidyl-1D-myo-inositol, encoded by P_littoralis_Contig88_107_1.
- a 1,2-diacyl-sn-glycerol + a phospholipid → a triacyl-sn-glycerol + a lysophospholipid in the cytosol. PDAT, encoded by (P_littoralis_Contig307_34_3) or (P_littoralis_Contig39_148_6) or (P_littoralis_Contig365_23_8 and P_littoralis_Contig39_148_6) or (P_littoralis_Contig7_253_1).
- a lysophospholipid + H2O → a carboxylate + a glycerophosphodiester + H+ in the cytosol. RXN-21069, encoded by (P_littoralis_Contig190_14_2 and P_littoralis_Contig190_33_1) or (P_littoralis_Contig8_86_3) or (P_littoralis_Contig449_18_1) or (P_littoralis_Contig7_128_1).
- a ceramide + a phosphatidylcholine ⇌ a sphingomyelin + a 1,2-diacyl-sn-glycerol in the cytosol. SM synthase, encoded by (P_littoralis_Contig292_25_1 and P_littoralis_Contig353_24_1) or (P_littoralis_Contig219_16_1).
- a sphingomyelin + H2O → a ceramide + phosphocholine + H+ in the cytosol. neutral sphingomyelinase, encoded by (P_littoralis_Contig189_16_1) or (P_littoralis_Contig405_37_3) or (P_littoralis_Contig405_37_3 and P_littoralis_Contig405_63_2) or (P_littoralis_Contig405_63_2).
- a 1-phosphatidyl-1D-myo-inositol + a ceramide → a 1,2-diacyl-sn-glycerol + an inositol-phosphoceramide in the cytosol. RXN-21845, encoded by P_littoralis_Contig292_25_1 and P_littoralis_Contig353_24_1.
- a donor xyloglucan + an acceptor xyloglucan ⇌ a donor Xyloglucan with cleaved xyloglucanyl segment + an acceptor xyloglucan with xyloglucanyl segment in the cytosol. endo-xyloglucan transferase, encoded by (P_littoralis_Contig20_150_1 and P_littoralis_Contig155_43_21) or (P_littoralis_Contig155_43_21) or (P_littoralis_Contig20_150_1).
- GDP-β-L-fucose + Man3(GlcNAc)4-[protein] → a β-D-GlcNAc-(1→2)-α-D-Man-(1→3)-[β-D-GlcNAc-(1→2)-α-D-Man-(1→6)]-[β-D-Xyl-(1→2)]-β-D-Man-(1→4)-β-D-GlcNAc-(1→4)-[α-L-Fuc-(1→3)]-β-D-GlcNAc}-N-Asn-[protein] + H+ + GDP in the cytosol. GDP-L-Fuc:Asn-linked GlcNAc alpha1,3-fucosyltransferase, encoded by P_littoralis_Contig1085_16_2.
- GDP-β-L-fucose + a [protein]-L-serine → GDP + a [protein]-3-O-α-L-fucosyl-L-serine + H+ in the cytosol. GDP-L-fucose:polypeptide fucosyltransferase, encoded by (P_littoralis_Contig21_85_1) or (P_littoralis_Contig8_236_3) or (P_littoralis_Contig250_38_3) or (P_littoralis_Contig578_45_1).
- UDP-N-acetyl-α-D-glucosamine + a [protein]-trans-4-hydroxy-L-proline → a protein-O-(N-acetyl-D-glucosaminyl)-trans-4-hydroxy-L-proline + UDP + H+ in the cytosol. Skp1-HyPro GlcNAc-transferase, encoded by (P_littoralis_Contig96_125_1) or (P_littoralis_Contig757_32_1) or (P_littoralis_Contig214_44_2 and P_littoralis_Contig2_423_1) or (P_littoralis_Contig194_121_1) or (P_littoralis_Contig2_423_1).
- UDP-N-acetyl-α-D-galactosamine + an N-acetyl-β-D-glucosaminyl-R ⇌ N-acetyl-β-D-galactosaminyl-(1->4)-N-acetyl-β-D-glucosaminyl-[protein] + H+ + UDP in the cytosol. N-acetyl-beta-glucosaminyl-glycoprotein 4-beta-N-acetylgalactosaminyltransferase, encoded by (P_littoralis_Contig186_134_1) or (P_littoralis_Contig424_17_7).
- UDP-α-D-galactose + a 2-(2-hydroxyacyl)sphingosine → a 1-(β-D-galactosyl)-2-(2-hydroxyacyl)sphingosine + H+ + UDP in the cytosol. 2-hydroxyacylsphingosine 1-beta-galactosyltransferase, encoded by P_littoralis_Contig492_33_9.
- UDP-N-acetyl-α-D-glucosamine + a [protein]-L-asparagine ⇌ a [protein]-N4-(N-acetyl-β-D-glucosaminyl)-L-asparagine + UDP + H+ in the cytosol. N-acetylglucosaminyltransferase I, encoded by (P_littoralis_Contig753_20_2) or (P_littoralis_Contig213_71_1) or (P_littoralis_Contig127_88_1) or (P_littoralis_Contig554_17_1) or (P_littoralis_Contig108_99_4) or (P_littoralis_Contig40_121_5) or (P_littoralis_Contig88_37_1) or (P_littoralis_Contig1007_15_1) or (P_littoralis_Contig188_5_2) or (P_littoralis_Contig70_110_1) or (P_littoralis_Contig103_14_3) or (P_littoralis_Contig653_19_2).
- a [protein]-N4-(N-acetyl-β-D-glucosaminyl)-L-asparagine + H2O → N-acetyl-β-glucosaminylamine + a [protein]-L-aspartate + H+ in the cytosol. Jack-bean glycopeptidase, encoded by (P_littoralis_Contig9_67_1 and P_littoralis_Contig361_15_2) or (P_littoralis_Contig137_63_1) or (P_littoralis_Contig361_15_2) or (P_littoralis_Contig49_43_2) or (P_littoralis_Contig9_67_1) or (P_littoralis_Contig568_6_1).
- ATP + an IκB protein ⇌ ADP + a phosphorylated IκB protein in the cytosol. 2.7.11.10-RXN, encoded by (P_littoralis_Contig197_43_2) or (P_littoralis_Contig5_236_2) or (P_littoralis_Contig45_37_4) or (P_littoralis_Contig254_40_1) or (P_littoralis_Contig255_6_1) or (P_littoralis_Contig697_20_1) or (P_littoralis_Contig266_86_2) or (P_littoralis_Contig135_123_1) or (P_littoralis_Contig625_50_1) or (P_littoralis_Contig45_37_4 and P_littoralis_Contig197_43_2) or (P_littoralis_Contig254_77_4).
- ATP + a β-adrenergic receptor ⇌ ADP + a phosphorylated β-adrenergic receptor in the cytosol. ADRBK1, encoded by P_littoralis_Contig593_13_1.
- ATP + a G protein-coupled receptor ⇌ ADP + a phosphorylated G protein-coupled receptor in the cytosol. G protein-coupled receptor kinase, encoded by (P_littoralis_Contig275_48_3 and P_littoralis_Contig2_75_1) or (P_littoralis_Contig2_75_1) or (P_littoralis_Contig275_48_3) or (P_littoralis_Contig56_111_2).
- ATP + a [myosin light-chain] L-serine ⇌ a [myosin light-chain] L-serine phosphate + ADP + H+ in the cytosol. ATP:myosin-light-chain O-phosphotransferase, encoded by (P_littoralis_Contig817_5_2 and P_littoralis_Contig280_55_7 and P_littoralis_Contig83_86_2 and P_littoralis_Contig17_122_1 and P_littoralis_Contig310_5_2) or (P_littoralis_Contig193_21_1) or (P_littoralis_Contig32_111_4) or (P_littoralis_Contig130_98_3) or (P_littoralis_Contig847_8_2) or (P_littoralis_Contig284_65_2) or (P_littoralis_Contig175_70_6) or (P_littoralis_Contig83_86_2).
- a phosphorylase b + 2 ATP ⇌ a phosphorylase a + 2 ADP in the cytosol. ATP:phosphorylase-b phosphotransferase, encoded by (P_littoralis_Contig276_81_1) or (P_littoralis_Contig479_64_2).
- ATP + elongation factor 2 ⇌ ADP + phosphorylated elongation-factor 2 in the cytosol. ATP:[elongation factor 2] phosphotransferase, encoded by (P_littoralis_Contig857_19_1) or (P_littoralis_Contig78_108_12 and P_littoralis_Contig408_14_15) or (P_littoralis_Contig51_146_1) or (P_littoralis_Contig43_110_3) or (P_littoralis_Contig196_82_1).